# Nucleotide excision repair - Camellia sinensis (tea plant)
KEGG pathway csin03420
Organism: Camellia sinensis (tea plant) (Eukaryotes > Plants > Eudicots > Tea family)
Projected from a reference pathway through KEGG orthologs, so not all of it need apply to this organism.
Class: Genetic Information Processing > Replication and repair

Nucleotide excision repair (NER) is a mechanism to recognize and repair bulky DNA damage caused by compounds, environmental carcinogens, and exposure to UV-light. In humans hereditary defects in the NER pathway are linked to at least three diseases: xeroderma pigmentosum (XP), Cockayne syndrome (CS), and trichothiodystrophy (TTD). The repair of damaged DNA involves at least 30 polypeptides within two different sub-pathways of NER known as transcription-coupled repair (TCR-NER) and global genome repair (GGR-NER). TCR refers to the expedited repair of lesions located in the actively transcribed strand of genes by RNA polymerase II (RNAP II). In GGR-NER the first step of damage recognition involves XPC-hHR23B complex together with XPE complex (in prokaryotes, uvrAB complex). The following steps of GGR-NER and TCR-NER are similar.

## Genes
- 114284480: cyclin-dependent kinase D-3-like [K02202; EC 2.7.11.22, 2.7.11.23]
- CDKD1;3 (114284854): cyclin-dependent kinase D-1 [K02202; EC 2.7.11.22, 2.7.11.23]
- 114310357: DNA polymerase epsilon catalytic subunit A-like isoform X1 [K02324; EC 2.7.7.7]
- DPB2 (114295164): DNA polymerase epsilon subunit B [K02325; EC 2.7.7.7]
- NF-YB11 (114261216): DNA polymerase epsilon subunit 3 [K02326; EC 2.7.7.7]
- 114320149: DNA polymerase delta catalytic subunit isoform X1 [K02327; EC 2.7.7.7]
- 114286550: DNA polymerase delta small subunit-like [K02328]
- 114292097: DNA polymerase delta small subunit-like isoform X1 [K02328]
- 114302266: DNA polymerase delta small subunit-like [K02328]
- POLGAMMA2 (114297302): DNA polymerase I B, chloroplastic/mitochondrial-like isoform X1 [K02335; EC 2.7.7.7]
- 114321763: LOW QUALITY PROTEIN: DNA polymerase I A, chloroplastic/mitochondrial-like [K02335; EC 2.7.7.7]
- 114260480: LOW QUALITY PROTEIN: DNA-directed RNA polymerase II subunit 1-like [K03006; EC 2.7.7.6]
- 114262815: DNA-directed RNA polymerase II subunit 1 isoform X1 [K03006; EC 2.7.7.6]
- 114265796: DNA-directed RNA polymerases I, II, and III subunit RPABC5 [K03007]
- 114281639: DNA-directed RNA polymerases I, II, and III subunit RPABC5 [K03007]
- NRPB11 (114289090): DNA-directed RNA polymerases II, IV and V subunit 11 [K03008]
- 114298744: DNA-directed RNA polymerases II, IV and V subunit 12 [K03009]
- 114316607: DNA-directed RNA polymerases II, IV and V subunit 12 [K03009]
- 114274029: DNA-directed RNA polymerase II subunit RPB2-like [K03010; EC 2.7.7.6]
- 114294790: DNA-directed RNA polymerase II subunit RPB2 [K03010; EC 2.7.7.6]
- 114257752: DNA-directed RNA polymerases II, IV and V subunit 3 [K03011]
- 114264053: uncharacterized protein LOC114264053 [K03012]
- 114273340: uncharacterized protein LOC114273340 [K03012]
- 114273431: DNA-directed RNA polymerases IV and V subunit 4-like [K03012]
- 114276229: DNA-directed RNA polymerase II subunit 4-like [K03012]
- 114281379: DNA-directed RNA polymerase II subunit 4 isoform X1 [K03012]
- 114263895: DNA-directed RNA polymerase V subunit 5A-like [K03013]
- 114268057: DNA-directed RNA polymerase V subunit 5A-like [K03013]
- 114271476: DNA-directed RNA polymerases II and IV subunit 5A-like isoform X1 [K03013]
- 114300591: DNA-directed RNA polymerase V subunit 5A-like [K03013]
- 114310857: DNA-directed RNA polymerases II and IV subunit 5A-like [K03013]
- 114317499: DNA-directed RNA polymerases II and V subunit 6B-like [K03014]
- 114319426: DNA-directed RNA polymerases II and V subunit 6B-like [K03014]
- 114274142: DNA-directed RNA polymerase II subunit RPB7-like isoform X1 [K03015]
- NRPB7 (114286902): DNA-directed RNA polymerase II subunit RPB7 [K03015]
- 114256430: DNA-directed RNA polymerases II and V subunit 8A-like [K03016]
- 114269526: DNA-directed RNA polymerases II and V subunit 8A-like isoform X1 [K03016]
- 114276478: DNA-directed RNA polymerases II and V subunit 8A-like [K03016]
- 114288423: DNA-directed RNA polymerases II and V subunit 8A-like [K03016]
- 114314574: DNA-directed RNA polymerases II, IV and V subunit 9A [K03017]
- 114308408: general transcription and DNA repair factor IIH subunit TFB1-1 [K03141]
- GTF2H2 (114323576): general transcription factor IIH subunit 2 [K03142]
- 114263649: general transcription and DNA repair factor IIH subunit TFB4 isoform X1 [K03143]
- 114287008: general transcription and DNA repair factor IIH subunit TFB2 isoform X1 [K03144]
- POLD3 (114312470): uncharacterized protein LOC114312470 [K03504]
- POLD4 (114262559): DNA polymerase delta subunit 4 [K03505]
- 114302496: RING-box protein 1a [K03868; EC 2.3.2.32]
- RBX1 (114302498): RING-box protein 1a isoform X1 [K03868; EC 2.3.2.32]
- 114261423: proliferating cell nuclear antigen-like [K04802]
- 114274908: proliferating cell nuclear antigen-like [K04802]
- 114290485: proliferating cell nuclear antigen-like [K04802]
- 114290495: proliferating cell nuclear antigen-like [K04802]
- 114296709: uncharacterized protein LOC114296709 [K04802]
- 114297324: proliferating cell nuclear antigen [K04802]
- CYCH;1 (114287426): cyclin-H1-1 isoform X1 [K06634]
- RPA1A (114276657): replication protein A 70 kDa DNA-binding subunit A [K07466]
- 114318381: replication protein A 70 kDa DNA-binding subunit A-like isoform X1 [K07466]
- RPA70B (114320005): replication protein A 70 kDa DNA-binding subunit B [K07466]
- DDB2 (114323960): protein DAMAGED DNA-BINDING 2 [K10140]
- 114305719: WD repeat-containing protein ATCSA-1-like isoform X1 [K10570]
- 114258054: cullin-4-like [K10609]
- 114314331: cullin-4-like [K10609]
- 114297105: LOW QUALITY PROTEIN: DNA damage-binding protein 1-like [K10610]
- 114262243: replication protein A 32 kDa subunit A-like [K10739]
- 114271059: replication protein A 32 kDa subunit A-like isoform X1 [K10739]
- 114277730: replication protein A 14 kDa subunit B-like [K10740]
- 114317055: replication protein A 14 kDa subunit B [K10740]
- 114292154: DNA ligase 1-like [K10747; EC 6.5.1.1, 6.5.1.6, 6.5.1.7]
- 114271563: replication factor C subunit 1 isoform X1 [K10754]
- RFC2 (114259166): replication factor C subunit 2 [K10755]
- EMB1968 (114288448): replication factor C subunit 2 [K10755]
- 114284567: replication factor C subunit 3-like [K10756]
- 114288455: replication factor C subunit 3 [K10756]
- 114290280: replication factor C subunit 5-like [K10756]
- EMB2775 (114302027): replication factor C subunit 3 isoform X1 [K10756]
- 114318811: uncharacterized protein LOC114318811 [K10756]
- RAD4 (114259437): DNA repair protein RAD4 [K10838]
- 114261409: ubiquitin receptor RAD23c-like isoform X1 [K10839]
- 114266135: ubiquitin receptor RAD23b-like [K10839]
- 114298303: ubiquitin receptor RAD23c-like isoform X1 [K10839]
- 114298454: ubiquitin receptor RAD23c-like [K10839]
- 114304810: ubiquitin receptor RAD23b-like [K10839]
- 114307648: ubiquitin receptor RAD23c-like isoform X1 [K10839]
- 114319898: ubiquitin receptor RAD23b-like [K10839]
- CHR8 (114319449): protein CHROMATIN REMODELING 8 isoform X1 [K10841]
- 114299778: uncharacterized protein LOC114299778 [K10842]
- 114321046: CDK-activating kinase assembly factor MAT1-like [K10842]
- 114281805: general transcription and DNA repair factor IIH helicase subunit XPB1 [K10843; EC 5.6.2.4]
- UVH6 (114287737): general transcription and DNA repair factor IIH helicase subunit XPD [K10844; EC 5.6.2.3]
- 114273378: general transcription and DNA repair factor IIH subunit TFB5 [K10845]
- UVH3 (114293598): LOW QUALITY PROTEIN: DNA repair protein UVH3-like [K10846]
- UVH1 (114313873): DNA repair endonuclease UVH1 [K10848; EC 3.1.-.-]
- ERCC1 (114258254): DNA excision repair protein ERCC-1 [K10849]
- 114301911: LOW QUALITY PROTEIN: UV-stimulated scaffold protein A homolog [K23720]
